Acetyl-CoA biosynthesis in Allobosea psychrotolerans

Class: Metabolic intermediate biosynthesis. Proteins placed by automatic annotation (unreviewed entries).

Sub-pathway: acetyl-CoA from acetate
Step 1 of 2: acetate kinase (EC 2.7.2.1). Genes: ackA (CYD53_12014, A0A2S4LXE2)
  acetate + ATP = acetyl phosphate + ADP [RHEA:11352]
